Phytoene biosynthesis in Fusarium kuroshium

Class: Carotenoid biosynthesis. Proteins placed by automatic annotation (unreviewed entries).

Sub-pathway: all-trans-phytoene from geranylgeranyl diphosphate
Step 1 of 1: 15-cis-phytoene synthase (EC 2.5.1.32); lycopene beta-cyclase (EC 5.5.1.19). Genes: CDV36_004461 (A0A3M2SFF4)
  2 (2E,6E,10E)-geranylgeranyl diphosphate = 15-cis-phytoene + 2 diphosphate [RHEA:34475]
  all-trans-lycopene = gamma-carotene [RHEA:32219]
  gamma-carotene = all-trans-beta-carotene [RHEA:32239]
